Organism: Dipodomys ordii. Proteins placed by automatic annotation (unreviewed entries).

Sub-pathway: 5,6,7,8-tetrahydrofolate from 7,8-dihydrofolate
Step 1 of 1: dihydrofolate reductase (EC 1.5.1.3). Genes: Dhfr (A0A1S3F410)
  (6S)-5,6,7,8-tetrahydrofolate + NADP(+) = 7,8-dihydrofolate + NADPH + H(+) [RHEA:15009]

Pathway: tetrahydrofolate biosynthesis (cofactor biosynthesis) in Dipodomys ordii.
